Iron-sulfur cluster biosynthesis in Acidihalobacter ferrooxydans

Class: Cofactor biosynthesis. Proteins placed by automatic annotation (unreviewed entries).

Member: cysteine desulfurase (EC 2.8.1.7). Genes: iscS (BW247_08110, A0A1P8UGU1)
  (sulfur carrier)-H + L-cysteine = (sulfur carrier)-SH + L-alanine [RHEA:43892]
